TRNA-queuosine biosynthesis in Sulfurimicrobium lacus

Class: tRNA modification. Proteins placed by automatic annotation (unreviewed entries).

Member: preQ1 synthase (EC 1.7.1.13). Genes: queF (SKTS_21580, A0A6F8VE99)
  7-aminomethyl-7-carbaguanine + 2 NADP(+) = 7-cyano-7-carbaguanine + 2 NADPH + 3 H(+) [RHEA:13409]
Member: tRNA-guanosine(34) preQ1 transglycosylase (EC 2.4.2.29). Genes: tgt (SKTS_14330, A0A6F8VBQ7)
  7-aminomethyl-7-carbaguanine + guanosine(34) in tRNA = 7-aminomethyl-7-carbaguanosine(34) in tRNA + guanine [RHEA:24104]
Member: S-adenosylmethionine:tRNA ribosyltransferase-isomerase (EC 2.4.99.17). Genes: queA (SKTS_14340, A0A6F8VA14)
  7-aminomethyl-7-carbaguanosine(34) in tRNA + S-adenosyl-L-methionine = epoxyqueuosine(34) in tRNA + adenine + L-methionine + 2 H(+) [RHEA:32155]
Member: epoxyqueuosine reductase (EC 1.17.99.6). Genes: queG (SKTS_07580, A0A6F8VA78)
  epoxyqueuosine(34) in tRNA + AH2 = queuosine(34) in tRNA + A + H2O [RHEA:32159]
